D-mannose degradation

Organism: Quercus lobata
Source: ValleyoakCyc enzyme list, placed on PMN pathways by enzyme name (computationally predicted pathway/genome database)

Identifier: MANNCAT-PWY
Pathway class: D-Mannose-Degradation
Linked pathways: β-D-fructofuranose 6-phosphate -> glycolysis II (from fructose 6-phosphate)
Evidence in the reference record: experimental

Summary (from the reference record of this pathway):
Note: The existence of this pathway has been computationally predicted in more than one plant species. The set of predicted target species can be identified by clicking on the computer icon in the upper right corner of the pathway page and reading the CURATOR11 references. Preliminary reviews by PMN curators, based on various criteria, indicate that the pathway might be relevant in the predicted target species. Nevertheless, experimental evidence to support the existence of this pathway in these species was not found through a literature scan. General Information: There is no convincing evidence for the occurence of free mannose in plants other than during the breakdown of reserve mannans of seeds and the storage mannans of certain vegetative organs. Release of free mannose from storage polymers requires the cooperative activity of α-glycosidases, β-mannanases and β-mannosidases (for review, see ). Nevertheless, D-mannose is a common constituent of carbohydrates and glycoproteins in the cell wall. Following a study of two hexokinases (HKs) in spinach (hexokinases I and II), which were shown to have very low apparent Km values for mannose and high mannokinase activity, it was postulated that those enzymes might contribute to an apparent lack of free mannose in green leaves. In general, mannose is transported into the cell and phosphorylated by HK with an efficiency comparable to glucose. However, the metabolism of α-D-mannose 6-phosphate by either hexose phosphate isomerase (as depicted in this pathway; EC 5.3.1.8) or hexose-6-phosphate dehydrogenase is inefficient (for review, see [PMID 7827498]).

Reactions in order:
1. an [HPr protein]-Nπ-phospho-L-histidine [in] + D-mannopyranose [out] => D-mannopyranose 6-phosphate [in] + an [HPr]-L-histidine [in] (EC 2.7.1.191; TRANS-RXN-165; location: inner membrane (sensu Gram-negative Bacteria))
   no enzyme is linked to this step in the database
2. D-mannopyranose 6-phosphate <=> β-D-fructofuranose 6-phosphate (EC 5.3.1.8; MANNPISOM-RXN)
   enzyme: mannose-6-phosphate isomerase, encoded by QL10P039915, QL02P051253

Genes (2): QL10P039915, QL02P051253
